Glutathione redox reactions II

Organism: Camelina sativa
Source: Plant Reactome R-CST-1119298

Inferred computationally, by protein orthology, from the curated rice pathway; names of forms and residue numbers follow that pathway's proteins.

Part of: Cofactor biosyntheses

Steps:

Step 1. Glutathione-disulfide reductase
Inputs: GSSG + NADPH + H+
Outputs: 2 GSH + NADP+
Takes place in: cytosol
Catalysed by: Glutathione-disulfide reductase., glutathione-disulfide reductase (NADPH) activity (EC 1.8.1.7)
Where:
  GSSG = glutathione disulfide(2-)
  GSH = glutathionate(1-)
  Glutathione-disulfide reductase. = any of Homologues of glutathione-disulfide reductase (LOC_OS02G56850.1), Homologues of glutathione-disulfide reductase (LOC_OS03G06740.1)
  Homologues of glutathione-disulfide reductase (LOC_OS02G56850.1) = any of LOC104789086, LOC104766322, Csa15g048390
  Homologues of glutathione-disulfide reductase (LOC_OS03G06740.1) = any of LOC104791736, LOC104712069, LOC104781332
Follows, from another pathway: glutathione peroxidase (in Glutathione redox reactions I)
Leads on, in another pathway, to: glutathione peroxidase (in Glutathione redox reactions I)

Genes (6): Csa15g048390, LOC104712069, LOC104766322, LOC104781332, LOC104789086, LOC104791736